EMBL GEMs Saccharibacter floricola DSM 15669: Murein Biosynthesis
Organism: Saccharibacter floricola DSM 15669
12 reactions and 5 genes.
The model file names no subsystems; reactions are grouped by the subsystem or pathway that their identifiers have in BiGG, VMH, KEGG or MetaCyc, so a group may be only a fragment of its pathway.

- H2O + Two linked disacharide pentapeptide and tripeptide murein units (uncrosslinked, middle of chain) → D-Alanine + Two linked disacharide tetrapeptide and tripeptide murein units (uncrosslinked, middle of chain) in the periplasm. Murein D,D-carboxypeptidase (murein5p3p) (periplasm) (EC 3.4.16.4), encoded by WP_018979595.1 or WP_018980138.1.
- H2O + Two linked disacharide tetrapeptide and tripeptide murein units (uncrosslinked, middle of chain) → D-Alanine + Two linked disacharide tripeptide murein units (uncrosslinked, middle of chain) in the periplasm. Murein L,D-carboxypeptidase (murein4p3p) (periplasm) (EC 3.4.17.13), no gene assigned.
- 2 Undecaprenyl-diphospho-N-acetylmuramoyl-(N-acetylglucosamine)-L-ala-D-glu-meso-2,6-diaminopimeloyl-D-ala-D-ala [cytosol] → 2 H+ [cytosol] + 2 Undecaprenyl diphosphate [cytosol] + Two linked disacharide pentapeptide murein units (uncrosslinked, middle of chain) [periplasm]. Murein polymerizing transglycosylase, encoded by WP_018979691.1 or WP_018980573.1.
- Two linked disacharide pentapeptide murein units (uncrosslinked, middle of chain) → D-Alanine + Two disacharide linked murein units, pentapeptide crosslinked tetrapeptide (A2pm->D-ala) (middle of chain) in the periplasm. Murein crosslinking transpeptidase 1A:(A2pm->D-ala) (periplasm), encoded by WP_051081265.1.
- H2O + Two disacharide linked murein units, pentapeptide crosslinked tetrapeptide (A2pm->D-ala) (middle of chain) → D-Alanine + Two disacharide linked murein units, tetrapeptide corsslinked tetrapeptide (A2pm->D-ala) (middle of chain) in the periplasm. Murein D,D-carboxypeptidase (murein5px4p) (periplasm) (EC 3.4.16.4), encoded by WP_018979595.1 or WP_018980138.1.
- Two linked disacharide pentapeptide murein units (uncrosslinked, middle of chain) → D-Alanyl-D-alanine + Two disacharide linked murein units, pentapeptide corsslinked tripeptide (A2pm->A2pm) (middle of chain) in the periplasm. Murein crosslinking transpeptidase 1B:(A2pm->A2pm) (periplasm), encoded by WP_051081265.1.
- H2O + Two linked disacharide pentapeptide murein units (uncrosslinked, middle of chain) → D-Alanine + Two linked disacharide pentapeptide and tetrapeptide murein units (uncrosslinked, middle of chain) in the periplasm. Murein D,D-carboxypeptidase (murein5p5p) (periplasm) (EC 3.4.16.4), encoded by WP_018979595.1 or WP_018980138.1.
- H2O + Two linked disacharide pentapeptide and tetrapeptide murein units (uncrosslinked, middle of chain) → D-Alanine + Two linked disacharide tetrapeptide murein units (uncrosslinked, middle of chain) in the periplasm. Murein D,D-carboxypeptidase (murein5p4p) (periplasm) (EC 3.4.16.4), encoded by WP_018979595.1 or WP_018980138.1.
- H2O + Two linked disacharide tetrapeptide murein units (uncrosslinked, middle of chain) → D-Alanine + Two linked disacharide tetrapeptide and tripeptide murein units (uncrosslinked, middle of chain) in the periplasm. Murein L,D-carboxypeptidase (murein4p4p) (periplasm) (EC 3.4.17.13), no gene assigned.
- Undecaprenyl-diphospho-N-acetylmuramoyl-(N-acetylglucosamine)-L-ala-D-glu-meso-2,6-diaminopimeloyl-D-ala-D-ala [cytosol] + Two linked disacharide pentapeptide murein units (uncrosslinked, middle of chain) [periplasm] → H+ [cytosol] + Undecaprenyl diphosphate [cytosol] + Three linked disacharide pentapeptide murein units (uncrosslinked, middle of chain) [periplasm]. Murein polymerizing transglycosylase 2 (three linked units), no gene assigned.
- Three linked disacharide pentapeptide murein units (uncrosslinked, middle of chain) → 2 D-Alanine + Three disacharide linked murein units (pentapeptide crosslinked tetrapeptide (A2pm->D-ala) tetrapeptide corsslinked tetrapeptide (A2pm->D-ala)) (middle of chain) in the periplasm. Murein crosslinking transpeptidase 1A:(A2pm->D-ala) (periplasm), encoded by WP_051081265.1.
- H2O + Three disacharide linked murein units (pentapeptide crosslinked tetrapeptide (A2pm->D-ala) tetrapeptide corsslinked tetrapeptide (A2pm->D-ala)) (middle of chain) → D-Alanine + Three disacharide linked murein units (tetrapeptide crosslinked tetrapeptide (A2pm->D-ala) & tetrapeptide corsslinked tetrapeptide (A2pm->D-ala)) (middle of chain) in the periplasm. Murein D,D-carboxypeptidase (murein5px4px4p) (periplasm) (EC 3.4.16.4), encoded by WP_018979595.1 or WP_018980138.1.